Organism: Butyricimonas faecalis H184, genome GCF_003991565.1 (Bacteroidota); 3 of 10 orthologous groups of one pathway present.

- MetH1, Methionine synthase I (cobalamin-dependent), methyltransferase domain (COG0646; EC 2.1.1.13): D8S85_RS03045 (WP_106624810.1, 1141 aa)
  (6S)-5-methyl-5,6,7,8-tetrahydrofolate + L-homocysteine = (6S)-5,6,7,8-tetrahydrofolate + L-methionine
- MetH2, Methionine synthase I, cobalamin-binding domain (COG1410; EC 2.1.1.13): D8S85_RS03045 (WP_106624810.1, 1141 aa)
  (6S)-5-methyl-5,6,7,8-tetrahydrofolate + L-homocysteine = (6S)-5,6,7,8-tetrahydrofolate + L-methionine
- MetK, S-adenosylmethionine synthetase (COG0192; EC 2.5.1.6): D8S85_RS17830 (WP_106481659.1, 428 aa)
  L-methionine + ATP + H2O = S-adenosyl-L-methionine + phosphate + diphosphate
Not found in this genome: ThrA (COG0460), MetA (COG1897), MetC (COG0626), MET2 (COG2021), MET17 (COG2873), MetE (COG0620), MetK2 (COG1812)

Pathway or system: Methionine biosynthesis.
